A KEGG organism pathway
Organism: Alysiella filiformis (Prokaryotes > Bacteria > Betaproteobacteria > Alysiella)
Genes are placed on KEGG's reference pathway by orthology. The organism may not use every step.

Reactions
  L-Asparagine => L-Aspartate. L-Asparagine + H2O <=> L-Aspartate + Ammonia (R00485, EC 3.5.1.1). Catalysed by L-asparaginase: H3L97_09060.
  Glycine <=> L-Serine. 5,10-Methylenetetrahydrofolate + Glycine + H2O <=> Tetrahydrofolate + L-Serine (R00945, EC 2.1.2.1). Catalysed by glycine hydroxymethyltransferase: H3L97_01795.

Name of this pathway: Cyanoamino acid metabolism - Alysiella filiformis
KEGG pathway aff00460
Class: Metabolism > Metabolism of other amino acids
